L-alanine degradation via dehydrogenase pathway in Paenibacillus antri

Class: Amino-acid degradation. Proteins placed by automatic annotation (unreviewed entries).

Sub-pathway: NH(3) and pyruvate from L-alanine
Step 1 of 1: alanine dehydrogenase (EC 1.4.1.1). Genes: ald (FE782_10615, A0A5R9G9J2), ald (FE782_06555, A0A5R9GHY1)
  L-alanine + NAD(+) + H2O = pyruvate + NH4(+) + NADH + H(+) [RHEA:18405]
